L-proline biosynthesis in Putridiphycobacter roseus

Class: Amino-acid biosynthesis. Proteins placed by automatic annotation (unreviewed entries).

Other members. Genes: rocD (DNU06_14065, A0A2W1MYG5)
